AGORA2 Afipia birgiae 34632: Phenylalanine metabolism
Organism: Afipia birgiae 34632
13 reactions and 18 genes.

- D-Erythrose 4-phosphate + H2O + Phosphoenolpyruvate → 2-Dehydro-3-deoxy-D-arabino-heptonate 7-phosphate + phosphate in the cytosol. 3-deoxy-D-arabino-heptulosonate 7-phosphate synthetase (EC 4.1.2.15), encoded by unknown genes and g.25402.CDS.2180.
- 2-Dehydro-3-deoxy-D-arabino-heptonate 7-phosphate → 3-Dehydroquinate + phosphate in the cytosol. 3-dehydroquinate synthase (EC 4.2.3.4), encoded by g.25402.CDS.4228 or g.25402.CDS.887.
- 3-Dehydroquinate → 3-Dehydroshikimate + H2O in the cytosol. 3-dehydroquinate dehydratase, irreversible (EC 4.2.1.10), encoded by g.25402.CDS.2775.
- 3-Dehydroshikimate + H+ + NADPH ⇌ NADP+ + Shikimate in the cytosol. shikimate dehydrogenase (EC 1.1.1.25), encoded by g.25402.CDS.12.
- ATP + Shikimate → ADP + H+ + Shikimate 5-phosphate in the cytosol. shikimate kinase (EC 2.7.1.71), encoded by 1197906.5.4544_1.peg.
- Phosphoenolpyruvate + Shikimate 5-phosphate ⇌ 5-O-(1-Carboxyvinyl)-3-phosphoshikimate + phosphate in the cytosol. 3-phosphoshikimate 1-carboxyvinyltransferase (EC 2.5.1.19), encoded by 1197906.5.4295.peg.
- 5-O-(1-Carboxyvinyl)-3-phosphoshikimate → chorismate + phosphate in the cytosol. chorismate synthase (EC 4.2.3.5), encoded by 1197906.5.798_9.peg.
- chorismate → Prephenate in the cytosol. chorismate mutase (EC 5.4.99.5), encoded by 1197906.5.4972_10.peg.
- L-Arogenate + Oxaloacetate ⇌ L-aspartate + Prephenate in the cytosol. L-arogenate:2-oxoglutarate aminotransferase (EC 2.6.1.57), encoded by 1197906.5.2130_21.peg or 1197906.5.2657_21.peg or 1197906.5.2998_21.peg or 1197906.5.4971_17_20.peg or 1197906.5.4971_17_20.peg or 1197906.5.5170_21.peg or 1197906.5.580_21.peg.
- H+ + Prephenate → CO2 + H2O + keto-phenylpyruvate in the cytosol. prephenate dehydratase (EC 4.2.1.51), encoded by 1197906.5.4823_13.peg.
- 2-Oxoglutarate + L-phenylalanine ⇌ L-glutamate + keto-phenylpyruvate in the cytosol. Phenylalanine Transaminase (EC 2.6.1.1, 2.6.1.42, 2.6.1.5, 2.6.1.57, 2.6.1.58, 2.6.1.9), encoded by 1197906.5.2130_21.peg or 1197906.5.2657_21.peg or 1197906.5.2998_21.peg or 1197906.5.4971_17_20.peg or 1197906.5.4971_17_20.peg or 1197906.5.5170_21.peg or 1197906.5.580_21.peg.
- O2 + keto-phenylpyruvate → 2-Hydroxyphenylacetate + CO2 in the cytosol. Phenylpyruvate:Oxygen Oxidoreductase (Hydroxylating, Decarboxylating) (EC 1.13.11.27), encoded by g.25402.CDS.3179 or g.25402.CDS.3179.
- H+ + L-phenylalanine → CO2 + 2-phenylethanamine in the cytosol. L-Phenylalanine Carboxy-Lyase (EC 4.1.1.28, 4.1.1.53), encoded by g.25402.CDS.2624.

Genes: 1197906.5.4972_10.peg, 1197906.5.798_9.peg, g.25402.CDS.2180, g.25402.CDS.4228, g.25402.CDS.887, g.25402.CDS.2775, 1197906.5.2130_21.peg, 1197906.5.2657_21.peg, 1197906.5.2998_21.peg, 1197906.5.4971_17_20.peg, 1197906.5.5170_21.peg, 1197906.5.580_21.peg, g.25402.CDS.2624, 1197906.5.4823_13.peg, g.25402.CDS.3179, 1197906.5.4295.peg, g.25402.CDS.12, 1197906.5.4544_1.peg